# Cytoskeleton organisation > plastid movement > accessory motility factor (KAC)

Organism: Erigeron canadensis
Source: MapMan bin assignment (PLAZA 5.0)

Genes assigned to this bin (1):
- ECA246G1560

Identifier: 20.5.2
Parent bin: Cytoskeleton organisation > plastid movement
